Protein modification > acetylation > NatA N-terminal acetylase complex
Oryza sativa ssp. indica, MapMan bin assignment (PLAZA 5.0)

Identifier: 18.2.1
Parent bin: Protein modification > acetylation
Child terms with annotated genes: Protein modification > acetylation > NatA N-terminal acetylase complex > catalytic component NAA10 (1); Protein modification > acetylation > NatA N-terminal acetylase complex > auxiliary component NAA15 (1)

Protein modification > acetylation > NatA N-terminal acetylase complex > catalytic component NAA10 (1):
OsR498G0409343400.01

Protein modification > acetylation > NatA N-terminal acetylase complex > auxiliary component NAA15 (1):
OsR498G0101549200.01
